1,6-anhydro-N-acetylmuramate degradation in Nitrosococcus watsonii C-113

Class: Amino-sugar metabolism. Proteins placed by automatic annotation (unreviewed entries).

Member: anhydro-N-acetylmuramic acid kinase (EC 2.7.1.170). Genes: anmK (Nwat_0776, D8KBW9)
  1,6-anhydro-N-acetyl-beta-muramate + ATP + H2O = N-acetyl-D-muramate 6-phosphate + ADP + H(+) [RHEA:24952]
